EMBL GEMs Frischella perrara PEB0191: Glycine and Serine Metabolism
Organism: Frischella perrara PEB0191
8 reactions and 10 genes.
The model file names no subsystems; reactions are grouped by the subsystem or pathway that their identifiers have in BiGG, VMH, KEGG or MetaCyc, so a group may be only a fragment of its pathway.

1. D-serine dehydrogenase (DSERDHr)
   NADP+ + D-Serine ⇌ 2-Aminomalonate semialdehyde + H+ + NADPH  (cytosol)
   Genes: WP_039105684.1

2. L-serine dehydrogenase (LSERDHr), EC 1.1.1.276
   NADP+ + L-Serine ⇌ 2-Aminomalonate semialdehyde + H+ + NADPH  (cytosol)
   Genes: WP_039105684.1

3. Phosphoglycerate dehydrogenase (PGCD), EC 1.1.1.95
   3-Phospho-D-glycerate + NAD+ → 3-Phosphohydroxypyruvate + H+ + NADH  (cytosol)
   Genes: WP_039103118.1

4. Phosphoserine transaminase (PSERT), EC 2.6.1.52
   3-Phosphohydroxypyruvate + L-Glutamate → 2-Oxoglutarate + O-Phospho-L-serine  (cytosol)
   Genes: WP_039104909.1

5. Phosphoserine phosphatase (L-serine) (PSP_L), EC 3.1.3.3
   H2O + O-Phospho-L-serine → Phosphate + L-Serine  (cytosol)
   Genes: WP_039103491.1 or WP_039103928.1 or WP_039105390.1 or WP_052236684.1

6. Glycine hydroxymethyltransferase, reversible (GHMT2r), EC 2.1.2.1
   L-Serine + 5,6,7,8-Tetrahydrofolate ⇌ Glycine + H2O + 5,10-Methylenetetrahydrofolate  (cytosol)
   Genes: WP_039105020.1

7. L-serine deaminase (SERD_L), EC 4.3.1.19
   L-Serine → Ammonium + Pyruvate  (cytosol)
   Genes: WP_039105304.1 or WP_039106320.1

8. L-threonine dehydrogenase (THRD), EC 1.1.1.103
   NAD+ + L-Threonine → L-2-Amino-3-oxobutanoate + H+ + NADH  (cytosol)

Genes: WP_039105684.1, WP_039105020.1, WP_039103118.1, WP_039104909.1, WP_039103491.1, WP_039103928.1, WP_039105390.1, WP_052236684.1, WP_039105304.1, WP_039106320.1